Coenzyme F0 biosynthesis in Methanimicrococcus blatticola

Class: Cofactor biosynthesis. Proteins placed by automatic annotation (unreviewed entries).

Member: 5-amino-6-(D-ribitylamino)uracil--L-tyrosine 4-hydroxyphenyl transferase (EC 2.5.1.147). Genes: cofH (C7391_0949, A0A484F3H0)
  5-amino-6-(D-ribitylamino)uracil + L-tyrosine + S-adenosyl-L-methionine = 5-amino-5-(4-hydroxybenzyl)-6-(D-ribitylimino)-5,6-dihydrouracil + 2-iminoacetate + 5'-deoxyadenosine + L-methionine + H(+) [RHEA:55200]
Member: 7,8-didemethyl-8-hydroxy-5-deazariboflavin synthase (EC 4.3.1.32). Genes: cofG (C7391_0719, A0A484F764)
  5-amino-5-(4-hydroxybenzyl)-6-(D-ribitylimino)-5,6-dihydrouracil + S-adenosyl-L-methionine = 7,8-didemethyl-8-hydroxy-5-deazariboflavin + 5'-deoxyadenosine + L-methionine + NH4(+) + H(+) [RHEA:55204]
